# Glutathione metabolism - Corynebacterium deserti
KEGG pathway cdx00480
Organism: Corynebacterium deserti (Prokaryotes > Bacteria > Actinomycetota > Corynebacterium)
Projected from a reference pathway through KEGG orthologs, so not all of it need apply to this organism.
Class: Metabolism > Metabolism of other amino acids

Reactions
- L-Glutamate => gamma-L-Glutamyl-L-cysteine. ATP + L-Glutamate + L-Cysteine <=> ADP + Orthophosphate + gamma-L-Glutamyl-L-cysteine (R00894, EC 6.3.2.2). Catalysed by glutamate---cysteine ligase / carboxylate-amine ligase: CDES_12320.
- 5-Oxoproline => L-Glutamate. ATP + 5-Oxoproline + 2 H2O <=> ADP + Orthophosphate + L-Glutamate (R00251, EC 3.5.2.9). Catalysed by 5-oxoprolinase (ATP-hydrolysing) subunit A: CDES_04895.
- Glutathione => Glutathione disulfide. Hydrogen peroxide + 2 Glutathione <=> Glutathione disulfide + 2 H2O (R00274, EC 1.11.1.9). Catalysed by glutathione peroxidase: CDES_11790.
- Glutathione => Cys-Gly + L-Glutamate. Glutathione + H2O <=> Cys-Gly + L-Glutamate (R00494, EC 3.4.19.13). Catalysed by gamma-glutamyltranspeptidase / glutathione hydrolase: CDES_04700.
- Cys-Gly => Glycine + L-Cysteine. Cys-Gly + H2O <=> L-Cysteine + Glycine (R00899, EC 3.4.11.1, 3.4.11.2). Catalysed by leucyl aminopeptidase: pepA (CDES_09995); aminopeptidase N: pepN (CDES_11020).
- Glutathione + L-Amino acid => (5-L-Glutamyl)-L-amino acid + Cys-Gly. Glutathione + L-Amino acid <=> Cys-Gly + (5-L-Glutamyl)-L-amino acid (R01262, EC 2.3.2.2). Catalysed by gamma-glutamyltranspeptidase / glutathione hydrolase: CDES_04700.
- R-S-Glutathione => R-S-Cysteinylglycine + L-Glutamate. R-S-Glutathione + H2O <=> R-S-Cysteinylglycine + L-Glutamate (R03916, EC 2.3.2.2). Catalysed by gamma-glutamyltranspeptidase / glutathione hydrolase: CDES_04700.
- R-S-Cysteinylglycine => S-Substituted L-cysteine + Glycine. R-S-Cysteinylglycine + H2O <=> S-Substituted L-cysteine + Glycine (R04951, EC 3.4.11.1, 3.4.11.2). Catalysed by leucyl aminopeptidase: pepA; aminopeptidase N: pepN.
- NADP+ => NADPH. Isocitrate + NADP+ <=> 2-Oxoglutarate + CO2 + NADPH + H+ (R00267, EC 1.1.1.42). Catalysed by isocitrate dehydrogenase: icd (CDES_03395).
- NADP+ => NADPH. 6-Phospho-D-gluconate + NADP+ <=> D-Ribulose 5-phosphate + CO2 + NADPH + H+ (R01528, EC 1.1.1.44). Catalysed by 6-phosphogluconate dehydrogenase: CDES_07030.
- NADP+ => NADPH. beta-D-Glucose 6-phosphate + NADP+ <=> D-Glucono-1,5-lactone 6-phosphate + NADPH + H+ (R02736, EC 1.1.1.363, 1.1.1.49). Catalysed by glucose-6-phosphate 1-dehydrogenase: zwf (CDES_07880).
